Pentose phosphate pathway in Nitrosomonas communis Nm2
Subsystem of EMBL GEMs Nitrosomonas communis Nm2, a genome-scale metabolic model of Nitrosomonas communis Nm2. It holds 11 reactions and 12 genes.
The model file names no subsystems; reactions are grouped by the subsystem or pathway that their identifiers have in BiGG, VMH, KEGG or MetaCyc, so a group may be only a fragment of its pathway.

1. Beta-D-Glucose-6-phosphate NADP+ 1-oxoreductase, EC 1.1.1.49
   NADP+ + Beta D glucose 6 phosphate -> 6-phospho-D-glucono-1,5-lactone + H+ + NADPH  (cytosol)
   Genes: WP_046851296.1

2. Glucose 6-phosphate dehydrogenase, EC 1.1.1.49
   D-Glucose 6-phosphate + NADP+ <-> 6-phospho-D-glucono-1,5-lactone + H+ + NADPH  (cytosol)
   Genes: WP_046849724.1 or WP_046851296.1

3. 6-phosphogluconolactonase, EC 3.1.1.31
   6-phospho-D-glucono-1,5-lactone + H2O -> 6-Phospho-D-gluconate + H+  (cytosol)
   Genes: WP_046850989.1

4. Phosphogluconate dehydrogenase, EC 1.1.1.44
   6-Phospho-D-gluconate + NADP+ -> CO2 + NADPH + D-Ribulose 5-phosphate  (cytosol)
   Genes: WP_046849725.1

5. Ribulose 5-phosphate 3-epimerase, EC 5.1.3.1
   D-Ribulose 5-phosphate <-> D-Xylulose 5-phosphate  (cytosol)
   Genes: WP_046849115.1

6. Transketolase, EC 2.2.1.1
   Alpha-D-Ribose 5-phosphate + D-Xylulose 5-phosphate <-> Glyceraldehyde 3-phosphate + Sedoheptulose 7-phosphate  (cytosol)
   Genes: WP_046848706.1 or WP_046850410.1

7. Transaldolase, EC 2.2.1.2
   Glyceraldehyde 3-phosphate + Sedoheptulose 7-phosphate <-> D-Erythrose 4-phosphate + D-Fructose 6-phosphate  (cytosol)
   Genes: WP_046849993.1

8. Sedoheptulose 1,7-bisphosphate D-glyceraldehyde-3-phosphate-lyase, EC 4.1.2.13
   Sedoheptulose 1,7-bisphosphate <-> Dihydroxyacetone phosphate + D-Erythrose 4-phosphate  (cytosol)
   Genes: WP_046849661.1 or WP_046850406.1

9. Transketolase, EC 2.2.1.1
   D-Erythrose 4-phosphate + D-Xylulose 5-phosphate <-> D-Fructose 6-phosphate + Glyceraldehyde 3-phosphate  (cytosol)
   Genes: WP_046848706.1 or WP_046850410.1

10. Phosphofructokinase (s7p), EC 2.7.1.11
   ATP + Sedoheptulose 7-phosphate -> ADP + H+ + Sedoheptulose 1,7-bisphosphate  (cytosol)
   Genes: WP_046849785.1

11. Ribose-5-phosphate isomerase, EC 5.3.1.6
   Alpha-D-Ribose 5-phosphate <-> D-Ribulose 5-phosphate  (cytosol)
   Genes: WP_046851311.1